Assembly of pre-replication complex

Organism: Fraxinus excelsior (European ash)
Source: Plant Reactome R-FEX-9640882

Inferred computationally, by protein orthology, from the curated rice pathway; names of forms and residue numbers follow that pathway's proteins.

Part of: G1/S transition

Steps:

(1) Binding of ORC at replication origin
Reaction: ATP + ORC1-6 + origin of replication → Origin of replication:ORC1-6
Takes place in: nucleoplasm
Where:
  ORC1-6 = complex of Homologues of ORC1, FRAEX38873_v2_000273990, FRAEX38873_v2_000279290, FRAEX38873_v2_000118040, FRAEX38873_v2_000100010, Homologues of ORC6
  Homologues of ORC1 = any of FRAEX38873_v2_000395560, FRAEX38873_v2_000101690
  Homologues of ORC6 = any of FRAEX38873_v2_000322850, FRAEX38873_v2_000381770
  Origin of replication:ORC1-6 = complex of ORC1-6, origin of replication

Members (8): FRAEX38873_v2_000100010, FRAEX38873_v2_000101690, FRAEX38873_v2_000118040, FRAEX38873_v2_000273990, FRAEX38873_v2_000279290, FRAEX38873_v2_000322850, FRAEX38873_v2_000381770, FRAEX38873_v2_000395560